HOMOLOGY (hanpo-GEM): C5-Branched dibasic acid metabolism
Organism: Ogataea polymorpha
3 reactions and 3 genes.

1. 2-aceto-2-hydroxybutanoate synthase (r_0016), EC 2.2.1.6
   2-oxobutanoate + H+ + pyruvate → (S)-2-acetyl-2-hydroxybutanoate + carbon dioxide  (mitochondrion)
   Genes: (Hanpo2_15610 and Hanpo2_15448) or Hanpo2_15448
   Note: Included by getModelFromHomology

2. 3-isopropylmalate dehydrogenase (r_0061), EC 1.1.1.85
   (2R,3S)-3-isopropylmalate + NAD → (2S)-2-isopropyl-3-oxosuccinate + H+ + NADH  (cytoplasm)
   Genes: Hanpo2_17429
   Note: Included by getModelFromHomology

3. acetolactate synthase (r_0097), EC 2.2.1.6
   H+ + 2 pyruvate → 2-acetyllactic acid + carbon dioxide  (mitochondrion)
   Genes: (Hanpo2_15610 and Hanpo2_15448) or Hanpo2_15448
   Note: Included by getModelFromHomology

Genes: Hanpo2_15610, Hanpo2_15448, Hanpo2_17429